# Nitrogen metabolism - Pseudaeromonas aegiceratis
KEGG pathway pagi00910
Organism: Pseudaeromonas aegiceratis (Prokaryotes > Bacteria > other Gammaproteobacteria > Pseudaeromonas)
Genes are placed on KEGG's reference pathway by orthology. The organism may not use every step.
Class: Metabolism > Energy metabolism

Assimilatory nitrate reduction, nitrate => ammonia (module M00531, partly present)
1) Nitrate <=> Nitrite. Nitrite + Acceptor + H2O <=> Nitrate + Reduced acceptor (R00798, EC 1.7.99.-). Catalysed by assimilatory nitrate reductase catalytic subunit: ABHF91_04050.
2) Nitrite => Ammonia. Ammonia + 3 NAD+ + 2 H2O <=> Nitrite + 3 NADH + 3 H+ (R00787, EC 1.7.1.15). Catalysed by nitrite reductase (NADH) large subunit: nirB (ABHF91_04085); nitrite reductase (NADH) small subunit: nirD (ABHF91_04090).

Further reactions
  Nitrogen => Ammonia. 16 ATP + Nitrogen + 8 Reduced ferredoxin + 8 H+ + 16 H2O <=> 16 Orthophosphate + 16 ADP + 8 Oxidized ferredoxin + 2 Ammonia + Hydrogen (R05185, EC 1.18.6.1). Catalysed by nitrogenase delta subunit: anfG (ABHF91_14635); nitrogenase molybdenum-iron protein alpha chain: nifD (ABHF91_05575), anfD (ABHF91_14640); nitrogenase iron protein NifH: nifH (ABHF91_05570), nifH (ABHF91_14645); nitrogenase molybdenum-iron protein beta chain: nifK (ABHF91_05580), anfK (ABHF91_14630).
  Ammonia => L-Glutamine. ATP + L-Glutamate + Ammonia <=> ADP + Orthophosphate + L-Glutamine (R00253, EC 6.3.1.2). Catalysed by glutamine synthetase: glnA (ABHF91_16195).
  L-Glutamate <=> Ammonia. L-Glutamate + NADP+ + H2O <=> 2-Oxoglutarate + Ammonia + NADPH + H+ (R00248, EC 1.4.1.13). Catalysed by glutamate synthase (NADPH) large chain: ABHF91_04795; glutamate synthase (NADPH) small chain: ABHF91_04800.
  L-Glutamine => L-Glutamate. 2 L-Glutamate + NADP+ <=> L-Glutamine + 2-Oxoglutarate + NADPH + H+ (R00114, EC 1.4.1.13). Catalysed by glutamate synthase (NADPH) large chain: ABHF91_04795; glutamate synthase (NADPH) small chain: ABHF91_04800.
  CO2 => HCO3-. HCO3- + H+ <=> CO2 + H2O (R10092, EC 4.2.1.1). Catalysed by carbonic anhydrase: can (ABHF91_02170); carbonic anhydrase: ABHF91_07295.

Other genes on the map
  ABHF91_04070: CmpA/NrtA family ABC transporter substrate-binding protein [K15576]
  ABHF91_04075: ABC transporter permease [K15577]
  ABHF91_04080: ABC transporter ATP-binding protein [K15578; EC 7.3.2.4]

Modules complete in this genome
  Nitrogen fixation, nitrogen => ammonia (M00175)
